# Cytoskeleton organisation > actin and tubulin folding > CCT chaperonin folding complex > subunit alpha (CCT1)

Organism: Citrus clementina
Source: MapMan bin assignment (PLAZA 5.0)

Genes assigned to this bin (1):
- LOC18047332 (T-complex protein 1 subunit alpha)

Identifier: 20.3.1.1
Parent bin: Cytoskeleton organisation > actin and tubulin folding > CCT chaperonin folding complex
